A KEGG organism pathway
Organism: Corynebacterium cystitidis (Prokaryotes > Bacteria > Actinomycetota > Corynebacterium)
The steps and any description are KEGG's general ones. This genome's genes are matched to them by orthology.

## Genes
  rplA (SAMEA4530656_2074): large subunit ribosomal protein L1 [K02863]
  rplJ (SAMEA4530656_2060): large subunit ribosomal protein L10 [K02864]
  rplK (SAMEA4530656_2075): large subunit ribosomal protein L11 [K02867]
  rplN (SAMEA4530656_2023): large subunit ribosomal protein L14 [K02874]
  rplO (SAMEA4530656_2009): large subunit ribosomal protein L15 [K02876]
  rplP (SAMEA4530656_2033): large subunit ribosomal protein L16 [K02878]
  rplQ (SAMEA4530656_1991): large subunit ribosomal protein L17 [K02879]
  rplR (SAMEA4530656_2012): large subunit ribosomal protein L18 [K02881]
  rplT (SAMEA4530656_1202): large subunit ribosomal protein L20 [K02887]
  rplU (SAMEA4530656_0439): large subunit ribosomal protein L21 [K02888]
  rplV (SAMEA4530656_2035): large subunit ribosomal protein L22 [K02890]
  rplW (SAMEA4530656_2038): large subunit ribosomal protein L23 [K02892]
  rplX (SAMEA4530656_2022): large subunit ribosomal protein L24 [K02895]
  ctc (SAMEA4530656_1547): large subunit ribosomal protein L25 [K02897]
  rpmA (SAMEA4530656_0440): large subunit ribosomal protein L27 [K02899]
  rpmB (SAMEA4530656_1615): large subunit ribosomal protein L28 [K02902]
  rpmC (SAMEA4530656_2032): large subunit ribosomal protein L29 [K02904]
  rplC (SAMEA4530656_2040): large subunit ribosomal protein L3 [K02906]
  rpmD (SAMEA4530656_2010): large subunit ribosomal protein L30 [K02907]
  rpmE2 (SAMEA4530656_1614): large subunit ribosomal protein L31 [K02909]
  rpmF (SAMEA4530656_1613): large subunit ribosomal protein L32 [K02911]
  rpmG2 (SAMEA4530656_1616): large subunit ribosomal protein L33 [K02913]
  rpmH (SAMEA4530656_2602): large subunit ribosomal protein L34 [K02914]
  rpmI (SAMEA4530656_1203): large subunit ribosomal protein L35 [K02916]
  rpmJ (SAMEA4530656_0308): large subunit ribosomal protein L36 [K02919]
  rplD (SAMEA4530656_2039): large subunit ribosomal protein L4 [K02926]
  rplE (SAMEA4530656_2021): large subunit ribosomal protein L5 [K02931]
  rplF (SAMEA4530656_2013): large subunit ribosomal protein L6 [K02933]
  rplL (SAMEA4530656_2059): large subunit ribosomal protein L7/L12 [K02935]
  rplI (SAMEA4530656_2748): large subunit ribosomal protein L9 [K02939]
  rpsA (SAMEA4530656_1216): small subunit ribosomal protein S1 [K02945]
  rpsK (SAMEA4530656_1994): small subunit ribosomal protein S11 [K02948]
  rpsL (SAMEA4530656_2052): small subunit ribosomal protein S12 [K02950]
  rpsM (SAMEA4530656_1995): small subunit ribosomal protein S13 [K02952]
  rpsN (SAMEA4530656_1617): small subunit ribosomal protein S14 [K02954]
  rpsO (SAMEA4530656_0880): small subunit ribosomal protein S15 [K02956]
  rpsP (SAMEA4530656_0808): small subunit ribosomal protein S16 [K02959]
  rpsQ (SAMEA4530656_2031): small subunit ribosomal protein S17 [K02961]
  rpsR1 (SAMEA4530656_1618): small subunit ribosomal protein S18 [K02963]
  rpsS (SAMEA4530656_2036): small subunit ribosomal protein S19 [K02965]
  rpsB (SAMEA4530656_0823): small subunit ribosomal protein S2 [K02967]
  rpsT (SAMEA4530656_0459): 30S ribosomal protein S20 [K02968]
  rpsC (SAMEA4530656_2034): small subunit ribosomal protein S3 [K02982]
  rpsD (SAMEA4530656_1993): small subunit ribosomal protein S4 [K02986]
  rpsE (SAMEA4530656_2011): small subunit ribosomal protein S5 [K02988]
  rpsF (SAMEA4530656_2746): small subunit ribosomal protein S6 [K02990]
  rpsG (SAMEA4530656_2051): small subunit ribosomal protein S7 [K02992]
  rpsH (SAMEA4530656_2014): small subunit ribosomal protein S8 [K02994]
  rpsI (SAMEA4530656_1975): small subunit ribosomal protein S9 [K02996]

Name of this pathway: Ribosome - Corynebacterium cystitidis
KEGG pathway ccys03010
Class: Genetic Information Processing > Translation
